AGORA2 Microbacterium paraoxydans 77MFTsu3 2: Transport, extracellular
Organism: Microbacterium paraoxydans 77MFTsu3 2
151 reactions and 109 genes.
Reactions are grouped by the subsystem they have in other AGORA2 strains.

1. S-Propane-1,2-diol facilitated transport
   (S)-propane-1,2-diol [extracellular] ⇌ (S)-propane-1,2-diol [cytoplasm]

2. meso-2,6-Diaminoheptanedioate transport via proton symport, reversible
   meso-2,6-Diaminoheptanedioate [extracellular] + proton [extracellular] ⇌ meso-2,6-Diaminoheptanedioate [cytoplasm] + proton [cytoplasm]

3. L-Dopa transport in via proton symport
   L-dopa [extracellular] + proton [extracellular] → L-dopa [cytoplasm] + proton [cytoplasm]

4. 3-Methyl-2-oxopentanoate transport via proton symport reversible
   3-methyl-2-oxopentanoate [extracellular] + proton [extracellular] ⇌ 3-methyl-2-oxopentanoate [cytoplasm] + proton [cytoplasm]

5. 4-aminobenzoic acid transport via proton symport
   4-Aminobenzoate [extracellular] + proton [extracellular] → 4-Aminobenzoate [cytoplasm] + proton [cytoplasm]

6. 4-Hydroxybenzoate transport via proton symport
   4-hydroxybenzoate [extracellular] + proton [extracellular] ⇌ 4-hydroxybenzoate [cytoplasm] + proton [cytoplasm]

7. L-Dopa transport in via proton symport
   5-hydroxy-L-tryptophan [extracellular] + proton [extracellular] → 5-hydroxy-L-tryptophan [cytoplasm] + proton [cytoplasm]

8. N-acetylglucosamine transport via proton symport irreversible
   N-acetyl-D-glucosamine [extracellular] + proton [extracellular] → N-acetyl-D-glucosamine [cytoplasm] + proton [cytoplasm]

9. N-Acetyl-D-glucosamine transport via PEP:Pyr PTS, EC 2.7.1.69
   N-acetyl-D-glucosamine [extracellular] + Phosphoenolpyruvate [cytoplasm] → N-acetyl-D-glucosamine 6-phosphate(2-) [cytoplasm] + Pyruvate [cytoplasm]
   Genes: g.29982.CDS.3073 and (g.29982.CDS.2823 or g.29982.CDS.3031) and unknown genes

10. acetate transporter
   Acetate [extracellular] ⇌ Acetate [cytoplasm]

11. L-alanyl-L-aspartate transport via ABC system
   L-alanyl-L-aspartate [extracellular] + ATP [cytoplasm] + Water [cytoplasm] → ADP [cytoplasm] + L-alanyl-L-aspartate [cytoplasm] + proton [cytoplasm] + hydrogenphosphate [cytoplasm]
   Genes: g.29982.CDS.3392 or g.29982.CDS.1233 or g.29982.CDS.2300 or g.29982.CDS.1103 or g.29982.CDS.2663 or g.29982.CDS.811 or g.29982.CDS.1219 or g.29982.CDS.1765 or g.29982.CDS.1502 or g.29982.CDS.762 or g.29982.CDS.2653

12. L-alanyl-L-glutamine transport via ABC system
   L-alanyl-L-glutamine [extracellular] + ATP [cytoplasm] + Water [cytoplasm] → ADP [cytoplasm] + L-alanyl-L-glutamine [cytoplasm] + proton [cytoplasm] + hydrogenphosphate [cytoplasm]
   Genes: g.29982.CDS.2300 or g.29982.CDS.1233 or g.29982.CDS.1103 or g.29982.CDS.3392 or g.29982.CDS.2663 or g.29982.CDS.811 or g.29982.CDS.1219 or g.29982.CDS.2653 or g.29982.CDS.1765 or g.29982.CDS.762 or g.29982.CDS.1502

13. L-alanyl-L-glutamate transport via ABC system
   L-alanyl-L-glutamate [extracellular] + ATP [cytoplasm] + Water [cytoplasm] → ADP [cytoplasm] + L-alanyl-L-glutamate [cytoplasm] + proton [cytoplasm] + hydrogenphosphate [cytoplasm]
   Genes: g.29982.CDS.2300 or g.29982.CDS.1233 or g.29982.CDS.1103 or g.29982.CDS.3392 or g.29982.CDS.2663 or g.29982.CDS.1219 or g.29982.CDS.811 or g.29982.CDS.762 or g.29982.CDS.1502 or g.29982.CDS.1765 or g.29982.CDS.2653

14. L-alanylglycine transport via ABC system
   L-alanylglycine [extracellular] + ATP [cytoplasm] + Water [cytoplasm] → ADP [cytoplasm] + L-alanylglycine [cytoplasm] + proton [cytoplasm] + hydrogenphosphate [cytoplasm]
   Genes: g.29982.CDS.1233 or g.29982.CDS.2300 or g.29982.CDS.1103 or g.29982.CDS.3392 or g.29982.CDS.2663 or g.29982.CDS.811 or g.29982.CDS.1219 or g.29982.CDS.1765 or g.29982.CDS.1502 or g.29982.CDS.762 or g.29982.CDS.2653

15. L-alanyl-L-histidine transport via ABC system
   L-alanyl-L-histidine [extracellular] + ATP [cytoplasm] + Water [cytoplasm] → ADP [cytoplasm] + L-alanyl-L-histidine [cytoplasm] + proton [cytoplasm] + hydrogenphosphate [cytoplasm]
   Genes: g.29982.CDS.3392 or g.29982.CDS.1233 or g.29982.CDS.2300 or g.29982.CDS.1103 or g.29982.CDS.2663 or g.29982.CDS.1219 or g.29982.CDS.811 or g.29982.CDS.762 or g.29982.CDS.1502 or g.29982.CDS.1765 or g.29982.CDS.2653

16. L-alanyl-L-leucine transport via ABC system
   L-alanyl-L-leucine [extracellular] + ATP [cytoplasm] + Water [cytoplasm] → ADP [cytoplasm] + L-alanyl-L-leucine [cytoplasm] + proton [cytoplasm] + hydrogenphosphate [cytoplasm]
   Genes: g.29982.CDS.1233 or g.29982.CDS.2300 or g.29982.CDS.1103 or g.29982.CDS.3392 or g.29982.CDS.2663 or g.29982.CDS.811 or g.29982.CDS.1219 or g.29982.CDS.1765 or g.29982.CDS.1502 or g.29982.CDS.762 or g.29982.CDS.2653

17. L-alanyl-L-threonine transport via ABC system
   L-alanyl-L-threonine [extracellular] + ATP [cytoplasm] + Water [cytoplasm] → ADP [cytoplasm] + L-alanyl-L-threonine [cytoplasm] + proton [cytoplasm] + hydrogenphosphate [cytoplasm]
   Genes: g.29982.CDS.1103 or g.29982.CDS.1233 or g.29982.CDS.2300 or g.29982.CDS.3392 or g.29982.CDS.2663 or g.29982.CDS.1219 or g.29982.CDS.811 or g.29982.CDS.1765 or g.29982.CDS.762 or g.29982.CDS.1502 or g.29982.CDS.2653

18. arbutin transport via PEP:Pyr PTS
   Arbutin [extracellular] + Phosphoenolpyruvate [cytoplasm] → Arbutin 6-phosphate [cytoplasm] + Pyruvate [cytoplasm]
   Genes: g.29982.CDS.2812 and g.29982.CDS.2812 and (g.29982.CDS.2823 or g.29982.CDS.3031) and g.29982.CDS.2812 and g.29982.CDS.3073

19. L-arabinose transport via ABC system
   D-Arabinose [extracellular] + ATP [cytoplasm] + Water [cytoplasm] → ADP [cytoplasm] + D-Arabinose [cytoplasm] + proton [cytoplasm] + hydrogenphosphate [cytoplasm]

20. L-arabinose transport via ABC system, EC 3.6.3.17
   L-arabinose [extracellular] + ATP [cytoplasm] + Water [cytoplasm] → ADP [cytoplasm] + L-arabinose [cytoplasm] + proton [cytoplasm] + hydrogenphosphate [cytoplasm]
   Genes: g.29982.CDS.2626 or g.29982.CDS.2430 or g.29982.CDS.2811 or g.29982.CDS.2738

21. L-asparagine reversible transport via proton symport
   L-asparagine [extracellular] + proton [extracellular] ⇌ L-asparagine [cytoplasm] + proton [cytoplasm]

22. arsenite transport via diffusion
   arsenite [extracellular] ⇌ arsenite [cytoplasm]
   Genes: g.29982.CDS.1745

23. Arsenate transport via permease
   arsenate [extracellular] ⇌ arsenate [cytoplasm]
   Genes: g.29982.CDS.1745

24. Biotin transport via ABC system
   ATP [cytoplasm] + Biotin [extracellular] + Water [cytoplasm] → ADP [cytoplasm] + Biotin [cytoplasm] + proton [cytoplasm] + hydrogenphosphate [cytoplasm]
   Genes: 1151126.3.3300_17.peg or 1151126.3.3301_18.peg or 1151126.3.3302_16.peg

25. butanesulfonate transport via ABC system
   ATP [cytoplasm] + butanesulfonate [extracellular] + Water [cytoplasm] → ADP [cytoplasm] + butanesulfonate [cytoplasm] + proton [cytoplasm] + hydrogenphosphate [cytoplasm]
   Genes: g.29982.CDS.1559 and unknown gene and g.29982.CDS.1434

26. Calcium transport via proton antiport, irreversible
   calcium(2+) [extracellular] + proton [cytoplasm] → calcium(2+) [cytoplasm] + proton [extracellular]

27. cadmium transport out via ABC system, EC 3.6.3.3, 3.6.3.46
   ATP [cytoplasm] + Cadmium [cytoplasm] + Water [cytoplasm] → ADP [cytoplasm] + Cadmium [extracellular] + proton [cytoplasm] + hydrogenphosphate [cytoplasm]
   Genes: g.29982.CDS.2452

28. cadmium transport out via antiport, reversible
   Cadmium [cytoplasm] + proton [extracellular] + potassium [extracellular] ⇌ Cadmium [extracellular] + proton [cytoplasm] + potassium [cytoplasm]
   Genes: g.29982.CDS.2474

29. potassium transport via uniport reversible (facilitated diffusion)
   potassium [extracellular] ⇌ potassium [cytoplasm]

30. potassium proton antiporter irreversible
   proton [extracellular] + potassium [cytoplasm] → proton [cytoplasm] + potassium [extracellular]
   Genes: g.29982.CDS.1660 or g.29982.CDS.1556

31. H+/K+ Gastric/Non-Gastric P-ATPase And ABC ATPase, EC 3.6.3.10, 3.6.3.12
   ATP [cytoplasm] + Water [cytoplasm] + potassium [extracellular] → ADP [cytoplasm] + proton [extracellular] + potassium [cytoplasm] + hydrogenphosphate [cytoplasm]
   Genes: g.29982.CDS.958 or g.29982.CDS.398 or g.29982.CDS.850

32. Zinc transport out via antiport
   proton [extracellular] + potassium [extracellular] + Zinc [cytoplasm] ⇌ proton [cytoplasm] + potassium [cytoplasm] + Zinc [extracellular]
   Genes: g.29982.CDS.2474

33. zinc transport via ABC system, EC 3.6.3.5
   ATP [cytoplasm] + Water [cytoplasm] + Zinc [extracellular] → ADP [cytoplasm] + proton [cytoplasm] + hydrogenphosphate [cytoplasm] + Zinc [cytoplasm]
   Genes: (g.29982.CDS.2526 or g.29982.CDS.1292) and (g.29982.CDS.2976 or g.29982.CDS.1515) and (g.29982.CDS.2667 or g.29982.CDS.1658)

34. Cellobiose transport via ATP transporter
   ATP [cytoplasm] + cellobiose [extracellular] + Water [cytoplasm] → ADP [cytoplasm] + cellobiose [cytoplasm] + proton [cytoplasm] + hydrogenphosphate [cytoplasm]

35. L-cysteinylglycine transport via ABC system
   ATP [cytoplasm] + L-cysteinylglycine [extracellular] + Water [cytoplasm] → ADP [cytoplasm] + L-cysteinylglycine [cytoplasm] + proton [cytoplasm] + hydrogenphosphate [cytoplasm]
   Genes: g.29982.CDS.1103 or g.29982.CDS.1233 or g.29982.CDS.2300 or g.29982.CDS.3392 or g.29982.CDS.2663 or g.29982.CDS.1219 or g.29982.CDS.811 or g.29982.CDS.2653 or g.29982.CDS.1502 or g.29982.CDS.762 or g.29982.CDS.1765

36. choline transport via proton symport, reversible
   Choline [extracellular] + proton [extracellular] ⇌ Choline [cytoplasm] + proton [cytoplasm]
   Genes: g.29982.CDS.2946

37. CO2 Transporter via Diffusion
   Carbon dioxide [extracellular] ⇌ Carbon dioxide [cytoplasm]

38. cobalt transport in/out via permease (no H+)
   Co2+ [cytoplasm] ⇌ Co2+ [extracellular]
   Genes: g.29982.CDS.2251

39. cytosine transport inout via proton symporter
   cytosine [extracellular] + proton [extracellular] ⇌ cytosine [cytoplasm] + proton [cytoplasm]
   Genes: g.29982.CDS.189 and unknown gene

40. Gemcitabine (2,2-difluorodeoxycytidine) Purine nucleoside ABC transporter
   ATP [cytoplasm] + Gemcitabine [extracellular] + Water [cytoplasm] → ADP [cytoplasm] + Gemcitabine [cytoplasm] + proton [cytoplasm] + hydrogenphosphate [cytoplasm]

41. 2,2-Difluorodeoxyuridine export
   2,2-Difluorodeoxyuridine [cytoplasm] → 2,2-Difluorodeoxyuridine [extracellular]

42. Dopamine transport out via proton symport
   Dopamine [cytoplasm] + proton [cytoplasm] → Dopamine [extracellular] + proton [extracellular]

43. Deoxyribose transport via ABC system
   ATP [cytoplasm] + 2-deoxy-D-ribose [extracellular] + Water [cytoplasm] → ADP [cytoplasm] + 2-deoxy-D-ribose [cytoplasm] + proton [cytoplasm] + hydrogenphosphate [cytoplasm]
   Genes: unknown genes and (g.29982.CDS.1931 or g.29982.CDS.3143) and g.29982.CDS.1279

44. ethanesulfonate transport via ABC system
   ATP [cytoplasm] + ethanesulfonate [extracellular] + Water [cytoplasm] → ADP [cytoplasm] + ethanesulfonate [cytoplasm] + proton [cytoplasm] + hydrogenphosphate [cytoplasm]
   Genes: unknown gene and g.29982.CDS.1434 and g.29982.CDS.1559

45. iron (III) transport via ABC system, EC 3.6.3.30
   ATP [cytoplasm] + Fe3+ [extracellular] + Water [cytoplasm] → ADP [cytoplasm] + Fe3+ [cytoplasm] + proton [cytoplasm] + hydrogenphosphate [cytoplasm]

46. iron III transport
   Fe3+ [extracellular] → Fe3+ [cytoplasm]
   Genes: g.29982.CDS.3435 and g.29982.CDS.3368

47. formate transport via diffusion
   Formate [extracellular] ⇌ Formate [cytoplasm]

48. D-fructose transport via PEP:Pyr PTS
   D-Fructose [extracellular] + Phosphoenolpyruvate [cytoplasm] → D-Fructose 1-phosphate [cytoplasm] + Pyruvate [cytoplasm]
   Genes: (g.29982.CDS.2823 or g.29982.CDS.3031) and g.29982.CDS.2967 and g.29982.CDS.2967 and g.29982.CDS.3073 and g.29982.CDS.2967

49. L-fucose transport via proton symport (2 per proton)
   2 L-fucose [extracellular] + proton [extracellular] ⇌ 2 L-fucose [cytoplasm] + proton [cytoplasm]

50. Galactitol transport via PEP:Pyr PTS
   galactitol [extracellular] + Phosphoenolpyruvate [cytoplasm] → Galactitol 1-phosphate [cytoplasm] + Pyruvate [cytoplasm]
   Genes: unknown gene and (g.29982.CDS.3031 or g.29982.CDS.2823) and g.29982.CDS.3073 and unknown genes

51. D-galactose transport via ABC system, EC 3.6.3.17
   ATP [cytoplasm] + D-Galactose [extracellular] + Water [cytoplasm] → ADP [cytoplasm] + D-Galactose [cytoplasm] + proton [cytoplasm] + hydrogenphosphate [cytoplasm]

52. Galactose Transport (Uniport)
   D-Galactose [extracellular] ⇌ D-Galactose [cytoplasm]

53. D-glucosamine transport via PEP:Pyr PTS
   D-Glucosamine [extracellular] + Phosphoenolpyruvate [cytoplasm] → D-Glucosamine 6-phosphate [cytoplasm] + Pyruvate [cytoplasm]
   Genes: g.29982.CDS.3073 and (g.29982.CDS.3031 or g.29982.CDS.2823)

54. Glycoaldehydye reversible transport
   glycolaldehyde [extracellular] ⇌ glycolaldehyde [cytoplasm]

55. D-gluconate transport via proton symport, reversible
   D-gluconate [extracellular] + proton [extracellular] ⇌ D-gluconate [cytoplasm] + proton [cytoplasm]

56. D-glucose transport via ABC system, EC 3.6.3.17
   ATP [cytoplasm] + D-glucose [extracellular] + Water [cytoplasm] → ADP [cytoplasm] + D-glucose [cytoplasm] + proton [cytoplasm] + hydrogenphosphate [cytoplasm]

57. D-glucose transport via PEP:Pyr PTS
   D-glucose [extracellular] + Phosphoenolpyruvate [cytoplasm] → D-Glucose 6-phosphate [cytoplasm] + Pyruvate [cytoplasm]
   Genes: unknown gene and (g.29982.CDS.3031 or g.29982.CDS.2823) and unknown gene and g.29982.CDS.3073 and unknown gene

58. D-glucose transport in via proton symport
   D-glucose [extracellular] + proton [extracellular] → D-glucose [cytoplasm] + proton [cytoplasm]
   Genes: g.29982.CDS.2396

59. Glycyl-L-asparagine transport via ABC system
   ATP [cytoplasm] + Glycyl-L-asparagine [extracellular] + Water [cytoplasm] → ADP [cytoplasm] + Glycyl-L-asparagine [cytoplasm] + proton [cytoplasm] + hydrogenphosphate [cytoplasm]
   Genes: g.29982.CDS.3392 or g.29982.CDS.1233 or g.29982.CDS.1103 or g.29982.CDS.2300 or g.29982.CDS.2663 or g.29982.CDS.1219 or g.29982.CDS.811 or g.29982.CDS.2653 or g.29982.CDS.1765 or g.29982.CDS.1502 or g.29982.CDS.762

60. Glycyl-L-aspartate transport via ABC system
   ATP [cytoplasm] + Glycyl-L-aspartate [extracellular] + Water [cytoplasm] → ADP [cytoplasm] + Glycyl-L-aspartate [cytoplasm] + proton [cytoplasm] + hydrogenphosphate [cytoplasm]
   Genes: g.29982.CDS.3392 or g.29982.CDS.1103 or g.29982.CDS.1233 or g.29982.CDS.2300 or g.29982.CDS.2663 or g.29982.CDS.811 or g.29982.CDS.1219 or g.29982.CDS.2653 or g.29982.CDS.1502 or g.29982.CDS.762 or g.29982.CDS.1765

61. Glycine betaine transport via ABC system
   ATP [cytoplasm] + glycine betaine [extracellular] + Water [cytoplasm] → ADP [cytoplasm] + glycine betaine [cytoplasm] + proton [cytoplasm] + hydrogenphosphate [cytoplasm]
   Genes: g.29982.CDS.2102 or g.29982.CDS.2932 or g.29982.CDS.2646 or g.29982.CDS.2299

62. sn-Glycerol 3-phosphate transport via ABC system, EC 3.6.3.20
   ATP [cytoplasm] + Glycerol 3-phosphate [extracellular] + Water [cytoplasm] → ADP [cytoplasm] + Glycerol 3-phosphate [cytoplasm] + proton [cytoplasm] + hydrogenphosphate [cytoplasm]
   Genes: g.29982.CDS.1467

63. Gly-Cys ABC transporter
   ATP [cytoplasm] + Gly-Cys [extracellular] + Water [cytoplasm] → ADP [cytoplasm] + Gly-Cys [cytoplasm] + proton [cytoplasm] + hydrogenphosphate [cytoplasm]
   Genes: g.29982.CDS.1103 or g.29982.CDS.1233 or g.29982.CDS.2300 or g.29982.CDS.3392 or g.29982.CDS.2663 or g.29982.CDS.811 or g.29982.CDS.1219 or g.29982.CDS.1765 or g.29982.CDS.762 or g.29982.CDS.1502 or g.29982.CDS.2653

64. Glycerol Transport via Channel
   Glycerol [cytoplasm] ⇌ Glycerol [extracellular]

65. Glycyl-L-glutamine transport via ABC system
   ATP [cytoplasm] + Glycyl-L-glutamine [extracellular] + Water [cytoplasm] → ADP [cytoplasm] + Glycyl-L-glutamine [cytoplasm] + proton [cytoplasm] + hydrogenphosphate [cytoplasm]
   Genes: g.29982.CDS.3392 or g.29982.CDS.2300 or g.29982.CDS.1233 or g.29982.CDS.1103 or g.29982.CDS.2663 or g.29982.CDS.811 or g.29982.CDS.1219 or g.29982.CDS.762 or g.29982.CDS.1502 or g.29982.CDS.1765 or g.29982.CDS.2653

66. Glycyl-L-glutamate transport via ABC system
   ATP [cytoplasm] + Glycyl-L-glutamate [extracellular] + Water [cytoplasm] → ADP [cytoplasm] + Glycyl-L-glutamate [cytoplasm] + proton [cytoplasm] + hydrogenphosphate [cytoplasm]
   Genes: g.29982.CDS.1233 or g.29982.CDS.2300 or g.29982.CDS.1103 or g.29982.CDS.3392 or g.29982.CDS.2663 or g.29982.CDS.1219 or g.29982.CDS.811 or g.29982.CDS.1502 or g.29982.CDS.762 or g.29982.CDS.1765 or g.29982.CDS.2653

67. Transport of Glycylleucine by the Apical Pept1 Amino Acid Transporters
   Glycylleucine [extracellular] + proton [extracellular] → Glycylleucine [cytoplasm] + proton [cytoplasm]
   Genes: g.29982.CDS.2300 or g.29982.CDS.1233 or g.29982.CDS.1103 or g.29982.CDS.3392 or g.29982.CDS.2663 or g.29982.CDS.1219 or g.29982.CDS.811 or g.29982.CDS.2653 or g.29982.CDS.1502 or g.29982.CDS.762 or g.29982.CDS.1765

68. Glycyl-L-methionine transport via ABC system
   ATP [cytoplasm] + Glycyl-L-methionine [extracellular] + Water [cytoplasm] → ADP [cytoplasm] + Glycyl-L-methionine [cytoplasm] + proton [cytoplasm] + hydrogenphosphate [cytoplasm]
   Genes: g.29982.CDS.3392 or g.29982.CDS.1233 or g.29982.CDS.1103 or g.29982.CDS.2300 or g.29982.CDS.2663 or g.29982.CDS.1219 or g.29982.CDS.811 or g.29982.CDS.2653 or g.29982.CDS.1765 or g.29982.CDS.762 or g.29982.CDS.1502

69. Glycyl-L-phenylalanine transport via ABC system
   ATP [cytoplasm] + Glycylphenylalanine [extracellular] + Water [cytoplasm] → ADP [cytoplasm] + Glycylphenylalanine [cytoplasm] + proton [cytoplasm] + hydrogenphosphate [cytoplasm]
   Genes: g.29982.CDS.2300 or g.29982.CDS.1233 or g.29982.CDS.1103 or g.29982.CDS.3392 or g.29982.CDS.2663 or g.29982.CDS.1219 or g.29982.CDS.811 or g.29982.CDS.2653 or g.29982.CDS.1765 or g.29982.CDS.762 or g.29982.CDS.1502

70. Glycyl-L-proline transport via ABC system
   ATP [cytoplasm] + Glycylproline [extracellular] + Water [cytoplasm] → ADP [cytoplasm] + Glycylproline [cytoplasm] + proton [cytoplasm] + hydrogenphosphate [cytoplasm]
   Genes: g.29982.CDS.2300 or g.29982.CDS.1233 or g.29982.CDS.1103 or g.29982.CDS.3392 or g.29982.CDS.2663 or g.29982.CDS.811 or g.29982.CDS.1219 or g.29982.CDS.1765 or g.29982.CDS.762 or g.29982.CDS.1502 or g.29982.CDS.2653

71. Glycyl-L-tyrosine transport via ABC system
   ATP [cytoplasm] + Glycyl-L-tyrosine [extracellular] + Water [cytoplasm] → ADP [cytoplasm] + Glycyl-L-tyrosine [cytoplasm] + proton [cytoplasm] + hydrogenphosphate [cytoplasm]
   Genes: g.29982.CDS.3392 or g.29982.CDS.1233 or g.29982.CDS.1103 or g.29982.CDS.2300 or g.29982.CDS.2663 or g.29982.CDS.811 or g.29982.CDS.1219 or g.29982.CDS.2653 or g.29982.CDS.762 or g.29982.CDS.1502 or g.29982.CDS.1765

72. guanine transport in via proton symport
   Guanine [extracellular] + proton [extracellular] → Guanine [cytoplasm] + proton [cytoplasm]

73. H2O Transport via Diffusion
   Water [extracellular] ⇌ Water [cytoplasm]

74. Heme transport via ABC system, EC 3.6.3.41
   ATP [cytoplasm] + Water [cytoplasm] + Protoheme [extracellular] → ADP [cytoplasm] + proton [cytoplasm] + Protoheme [cytoplasm] + hydrogenphosphate [cytoplasm]

75. hexanesulfonate transport via ABC system
   ATP [cytoplasm] + Water [cytoplasm] + hexanesulfonate [extracellular] → ADP [cytoplasm] + proton [cytoplasm] + hexanesulfonate [cytoplasm] + hydrogenphosphate [cytoplasm]
   Genes: g.29982.CDS.1434 and unknown gene and g.29982.CDS.1559

76. Mercury (Hg+2) ABC transporter
   ATP [cytoplasm] + Water [cytoplasm] + Hg2+ [cytoplasm] → ADP [cytoplasm] + proton [cytoplasm] + Hg2+ [extracellular] + hydrogenphosphate [cytoplasm]
   Genes: g.29982.CDS.2452

77. Hydroxymethylpyrimidine transport via ABC
   4-Amino-5-hydroxymethyl-2-methylpyrimidine [extracellular] + ATP [cytoplasm] + Water [cytoplasm] → 4-Amino-5-hydroxymethyl-2-methylpyrimidine [cytoplasm] + ADP [cytoplasm] + proton [cytoplasm] + hydrogenphosphate [cytoplasm]
   Genes: 1151126.3.2014_28.peg or 1151126.3.2015_29.peg or 1151126.3.2016_26.peg or 1151126.3.2511_26.peg or 1151126.3.2513_28.peg or 1151126.3.2514_29.peg

78. Hypoxanthine Transport
   Hypoxanthine [extracellular] ⇌ Hypoxanthine [cytoplasm]
   Genes: g.29982.CDS.3369

79. L-isoleucine transport via ABC system
   ATP [cytoplasm] + Water [cytoplasm] + L-isoleucine [extracellular] → ADP [cytoplasm] + proton [cytoplasm] + L-isoleucine [cytoplasm] + hydrogenphosphate [cytoplasm]
   Genes: 1151126.3.1802_23.peg or 1151126.3.1803_26.peg or 1151126.3.1804_25.peg or 1151126.3.1805_24.peg or 1151126.3.1806_22.peg

80. Indole-3-pyruvate decarboxylase, EC 4.1.1.43, 4.1.1.74
   proton + Indolepyruvate ⇌ Carbon dioxide + indol-3-ylacetaldehyde  (cytoplasm)
   Genes: g.29982.CDS.769

81. isethionate transport via ABC system
   ATP [cytoplasm] + Water [cytoplasm] + Isethionic acid [extracellular] → ADP [cytoplasm] + proton [cytoplasm] + Isethionic acid [cytoplasm] + hydrogenphosphate [cytoplasm]
   Genes: g.29982.CDS.1434 and unknown gene and g.29982.CDS.1559

82. Lactulose transport via proton symport
   proton [extracellular] + Lactulose [extracellular] ⇌ proton [cytoplasm] + Lactulose [cytoplasm]

83. lactose transport via ABC system (import)
   ATP [cytoplasm] + Water [cytoplasm] + Lactose [extracellular] → ADP [cytoplasm] + proton [cytoplasm] + Lactose [cytoplasm] + hydrogenphosphate [cytoplasm]
   Genes: (g.29982.CDS.1764 or g.29982.CDS.2199) and (g.29982.CDS.2661 or g.29982.CDS.2547) and g.29982.CDS.2649

84. L-cysteate transport via ABC system
   L-cysteate(1-) [extracellular] + ATP [cytoplasm] + Water [cytoplasm] → L-cysteate(1-) [cytoplasm] + ADP [cytoplasm] + proton [cytoplasm] + hydrogenphosphate [cytoplasm]
   Genes: g.29982.CDS.1559 and unknown gene and g.29982.CDS.1434

85. L-leucine transport via ABC system
   ATP [cytoplasm] + Water [cytoplasm] + L-leucine [extracellular] → ADP [cytoplasm] + proton [cytoplasm] + L-leucine [cytoplasm] + hydrogenphosphate [cytoplasm]
   Genes: 1151126.3.1802_23.peg or 1151126.3.1803_26.peg or 1151126.3.1804_25.peg or 1151126.3.1805_24.peg or 1151126.3.1806_22.peg

86. L-lysine transport out via proton antiport reversible
   proton [extracellular] + L-lysine [cytoplasm] ⇌ proton [cytoplasm] + L-lysine [extracellular]
   Genes: g.29982.CDS.3244

87. maltohexaose transport via ABC system
   ATP [cytoplasm] + Water [cytoplasm] + Maltohexaose [extracellular] → ADP [cytoplasm] + proton [cytoplasm] + Maltohexaose [cytoplasm] + hydrogenphosphate [cytoplasm]
   Genes: g.29982.CDS.2941 or g.29982.CDS.2559 or g.29982.CDS.3222 or g.29982.CDS.658 or g.29982.CDS.2161

88. Maltotriose transport via ABC system, EC 3.6.3
   ATP [cytoplasm] + Water [cytoplasm] + maltotriose [extracellular] → ADP [cytoplasm] + proton [cytoplasm] + maltotriose [cytoplasm] + hydrogenphosphate [cytoplasm]
   Genes: g.29982.CDS.2941 and (g.29982.CDS.3222 or g.29982.CDS.2559) and (g.29982.CDS.658 or g.29982.CDS.2161) and unknown gene

89. maltose transport via ABC system, EC 3.6.3.19
   ATP [cytoplasm] + Water [cytoplasm] + Maltose [extracellular] → ADP [cytoplasm] + proton [cytoplasm] + Maltose [cytoplasm] + hydrogenphosphate [cytoplasm]
   Genes: ((g.29982.CDS.1764 or g.29982.CDS.2199) and (g.29982.CDS.2661 or g.29982.CDS.2547) and g.29982.CDS.2649) or ((g.29982.CDS.2559 or g.29982.CDS.3222) and g.29982.CDS.2941 and (g.29982.CDS.2161 or g.29982.CDS.658))

90. maltose transport via PEP:Pyr PTS
   Maltose [extracellular] + Phosphoenolpyruvate [cytoplasm] → Maltose 6-phosphate [cytoplasm] + Pyruvate [cytoplasm]
   Genes: g.29982.CDS.3073 and (g.29982.CDS.3031 or g.29982.CDS.2823) and unknown genes

91. mannotriose transport via ABC transporter
   ATP [cytoplasm] + Water [cytoplasm] + mannotriose (beta-1,4) [extracellular] → ADP [cytoplasm] + proton [cytoplasm] + mannotriose (beta-1,4) [cytoplasm] + hydrogenphosphate [cytoplasm]

92. mannose transport via ABC transporter
   ATP [cytoplasm] + Water [cytoplasm] + D-Mannose [extracellular] → ADP [cytoplasm] + proton [cytoplasm] + D-Mannose [cytoplasm] + hydrogenphosphate [cytoplasm]

93. D-mannose transport in via proton symport reversible
   proton [extracellular] + D-Mannose [extracellular] ⇌ proton [cytoplasm] + D-Mannose [cytoplasm]
   Genes: g.29982.CDS.2396

94. D-mannose transport via PEP:Pyr PTS
   D-Mannose [extracellular] + Phosphoenolpyruvate [cytoplasm] → D-Mannose 6-phosphate [cytoplasm] + Pyruvate [cytoplasm]
   Genes: g.29982.CDS.3073 and unknown gene and (g.29982.CDS.2823 or g.29982.CDS.3031) and unknown genes

95. L-methionyl-L-alanine transport via ABC system
   ATP [cytoplasm] + Water [cytoplasm] + L-methionyl-L-alanine [extracellular] → ADP [cytoplasm] + proton [cytoplasm] + L-methionyl-L-alanine [cytoplasm] + hydrogenphosphate [cytoplasm]
   Genes: g.29982.CDS.3392 or g.29982.CDS.1103 or g.29982.CDS.1233 or g.29982.CDS.2300 or g.29982.CDS.2663 or g.29982.CDS.1219 or g.29982.CDS.811 or g.29982.CDS.2653 or g.29982.CDS.1765 or g.29982.CDS.762 or g.29982.CDS.1502

96. D-methionine transport via ABC system
   ATP [cytoplasm] + Water [cytoplasm] + D-Methionine [extracellular] → ADP [cytoplasm] + proton [cytoplasm] + D-Methionine [cytoplasm] + hydrogenphosphate [cytoplasm]
   Genes: (g.29982.CDS.910 or g.29982.CDS.1483) and (g.29982.CDS.704 or g.29982.CDS.1104) and unknown gene

97. L-methionine S-oxide transport via ABC system
   ATP [cytoplasm] + Water [cytoplasm] + L-Methionine Sulfoxide [extracellular] → ADP [cytoplasm] + proton [cytoplasm] + L-Methionine Sulfoxide [cytoplasm] + hydrogenphosphate [cytoplasm]
   Genes: (g.29982.CDS.704 or g.29982.CDS.1104) and (g.29982.CDS.910 or g.29982.CDS.1483) and unknown gene

98. L-methionine R-oxide transport via ABC system
   ATP [cytoplasm] + Water [cytoplasm] + L-methionine-R-sulfoxide [extracellular] → ADP [cytoplasm] + proton [cytoplasm] + L-methionine-R-sulfoxide [cytoplasm] + hydrogenphosphate [cytoplasm]
   Genes: (g.29982.CDS.910 or g.29982.CDS.1483) and (g.29982.CDS.704 or g.29982.CDS.1104) and unknown gene

99. L-methionine transport via ABC system
   ATP [cytoplasm] + Water [cytoplasm] + L-methionine [extracellular] → ADP [cytoplasm] + proton [cytoplasm] + L-methionine [cytoplasm] + hydrogenphosphate [cytoplasm]
   Genes: 1151126.3.1105_25.peg or 1151126.3.1106_24.peg or 1151126.3.1107_23.peg or 1151126.3.94_24.peg or 1151126.3.95_23.peg or 1151126.3.96_25.peg

100. Menaquinone Secretion/ Uptake (Menaquinone 8)
   Menaquinone 8 [cytoplasm] ⇌ Menaquinone 8 [extracellular]

101. mannitol transport via PEP:Pyr PTS
   D-Mannitol [extracellular] + Phosphoenolpyruvate [cytoplasm] → D-Mannitol 1-phosphate [cytoplasm] + Pyruvate [cytoplasm]
   Genes: g.29982.CDS.3134 and g.29982.CDS.3161 and (g.29982.CDS.2823 or g.29982.CDS.3031) and g.29982.CDS.3134 and g.29982.CDS.3073

102. manganese transport in via proton symport
   proton [extracellular] + Mn2+ [extracellular] → proton [cytoplasm] + Mn2+ [cytoplasm]
   Genes: g.29982.CDS.2721

103. MOPS transport via ABC system
   ATP [cytoplasm] + Water [cytoplasm] + 3-(n-Morpholino)Propanesulfonic Acid [extracellular] → ADP [cytoplasm] + proton [cytoplasm] + 3-(n-Morpholino)Propanesulfonic Acid [cytoplasm] + hydrogenphosphate [cytoplasm]
   Genes: g.29982.CDS.1559 and unknown gene and g.29982.CDS.1434

104. methanesulfonate transport via ABC system (periplasm)
   ATP [cytoplasm] + Water [cytoplasm] + methanesulfonate [extracellular] → ADP [cytoplasm] + proton [cytoplasm] + methanesulfonate [cytoplasm] + hydrogenphosphate [cytoplasm]
   Genes: unknown gene and g.29982.CDS.1434 and g.29982.CDS.1559

105. Sodium Proton Antiporter (H:Na Is 1:1)
   proton [extracellular] + Sodium [cytoplasm] ⇌ proton [cytoplasm] + Sodium [extracellular]
   Genes: g.29982.CDS.3499 or g.29982.CDS.2788 or g.29982.CDS.2156 or g.29982.CDS.163 or (unknown gene and g.29982.CDS.163)

106. Transport of Ammonium ion, EC 3.2.1.18
   Ammonium [extracellular] ⇌ Ammonium [cytoplasm]

107. NMN permease
   NMN [extracellular] → NMN [cytoplasm]
   Genes: 1151126.3.1471_8.peg

108. O2 Transport (Diffusion)
   O2 [extracellular] ⇌ O2 [cytoplasm]

109. Octadecanoate transport via proton symport
   proton [extracellular] + octadecanoate (n-C18:0) [extracellular] → proton [cytoplasm] + octadecanoate (n-C18:0) [cytoplasm]

110. Oxalate secretion by diffusion
   oxalate(2-) [cytoplasm] → oxalate(2-) [extracellular]

111. Lead (Pb+2) ABC transporter
   ATP [cytoplasm] + Water [cytoplasm] + Lead [cytoplasm] → ADP [cytoplasm] + proton [cytoplasm] + Lead [extracellular] + hydrogenphosphate [cytoplasm]
   Genes: g.29982.CDS.2452

112. L-phenylalanine reversible transport via proton symport
   proton [extracellular] + L-phenylalanine [extracellular] ⇌ proton [cytoplasm] + L-phenylalanine [cytoplasm]
   Genes: 1151126.3.1491_17.peg

113. phosphate transport via ABC system, EC 3.6.3.27
   ATP [cytoplasm] + Water [cytoplasm] + hydrogenphosphate [extracellular] → ADP [cytoplasm] + proton [cytoplasm] + 2 hydrogenphosphate [cytoplasm]
   Genes: g.29982.CDS.1357 and g.29982.CDS.1579 and g.29982.CDS.1516 and g.29982.CDS.1708

114. Transport of Orthophosphate, EC 3.2.1.18
   proton [extracellular] + hydrogenphosphate [extracellular] ⇌ proton [cytoplasm] + hydrogenphosphate [cytoplasm]
   Genes: g.29982.CDS.1889

115. Pantothenate sodium symporter
   Sodium [extracellular] + (R)-Pantothenate [extracellular] → Sodium [cytoplasm] + (R)-Pantothenate [cytoplasm]

116. Diphosphate exporter
   Diphosphate [cytoplasm] → Diphosphate [extracellular]
   Genes: g.29982.CDS.1889

117. Transport of Proline via Pat4
   L-proline [extracellular] ⇌ L-proline [cytoplasm]
   Genes: g.29982.CDS.1970

118. L-proline transport via ABC system
   ATP [cytoplasm] + Water [cytoplasm] + L-proline [extracellular] → ADP [cytoplasm] + proton [cytoplasm] + hydrogenphosphate [cytoplasm] + L-proline [cytoplasm]
   Genes: g.29982.CDS.2932 or g.29982.CDS.2102 or g.29982.CDS.2646

119. L proline transport in via proton symport
   proton [extracellular] + L-proline [extracellular] → proton [cytoplasm] + L-proline [cytoplasm]
   Genes: g.29982.CDS.1970

120. Pyridoxamine transport via ECF transporter
   ATP [cytoplasm] + Water [cytoplasm] + Pyridoxamine [extracellular] → ADP [cytoplasm] + proton [cytoplasm] + hydrogenphosphate [cytoplasm] + Pyridoxamine [cytoplasm]

121. Pyridoxine transport via ECF transporter
   ATP [cytoplasm] + Water [cytoplasm] + Pyridoxine [extracellular] → ADP [cytoplasm] + proton [cytoplasm] + hydrogenphosphate [cytoplasm] + Pyridoxine [cytoplasm]

122. Pyridoxal transport via ECF transporter
   ATP [cytoplasm] + Water [cytoplasm] + Pyridoxal [extracellular] → ADP [cytoplasm] + proton [cytoplasm] + hydrogenphosphate [cytoplasm] + Pyridoxal [cytoplasm]

123. L-rhamnose transport via proton symport
   proton [extracellular] + L-Rhamnose [extracellular] ⇌ proton [cytoplasm] + L-Rhamnose [cytoplasm]

124. salicin transport via PEP:Pyr PTS
   Phosphoenolpyruvate [cytoplasm] + Salicin [extracellular] → Pyruvate [cytoplasm] + Salicin 6-phosphate [cytoplasm]
   Genes: g.29982.CDS.3073 and (g.29982.CDS.2823 or g.29982.CDS.3031) and g.29982.CDS.2812 and g.29982.CDS.2812 and g.29982.CDS.2812

125. D sorbitol transport via PEPPyr PTS
   Phosphoenolpyruvate [cytoplasm] + D-glucitol [extracellular] → Pyruvate [cytoplasm] + D-Sorbitol 6-phosphate [cytoplasm]
   Genes: unknown genes and (g.29982.CDS.2823 or g.29982.CDS.3031) and unknown gene and g.29982.CDS.3073

126. sulfate transport in via proton symport
   proton [extracellular] + sulfate [extracellular] ⇌ proton [cytoplasm] + sulfate [cytoplasm]
   Genes: g.29982.CDS.525

127. spermidine transport via ABC system, EC 3.6.3.31
   ATP [cytoplasm] + Water [cytoplasm] + Spermidine [extracellular] → ADP [cytoplasm] + proton [cytoplasm] + hydrogenphosphate [cytoplasm] + Spermidine [cytoplasm]

128. Dopamine transport out via proton symport
   proton [cytoplasm] + Serotonin [cytoplasm] → proton [extracellular] + Serotonin [extracellular]

129. stachyose transport via ABC system (import)
   ATP [cytoplasm] + Water [cytoplasm] + Stachyose [extracellular] → ADP [cytoplasm] + proton [cytoplasm] + hydrogenphosphate [cytoplasm] + Stachyose [cytoplasm]

130. succinate transport via proton symport
   proton [extracellular] + Succinate [extracellular] ⇌ proton [cytoplasm] + Succinate [cytoplasm]

131. sucrose transport via PEP:Pyr PTS, EC 2.7.1.69
   Phosphoenolpyruvate [cytoplasm] + Sucrose [extracellular] → Pyruvate [cytoplasm] + Sucrose 6-phosphate [cytoplasm]
   Genes: g.29982.CDS.3073 and unknown genes and (g.29982.CDS.3031 or g.29982.CDS.2823)

132. sulfoacetate transport via ABC system
   ATP [cytoplasm] + Water [cytoplasm] + sulfoacetate [extracellular] → ADP [cytoplasm] + proton [cytoplasm] + hydrogenphosphate [cytoplasm] + sulfoacetate [cytoplasm]
   Genes: g.29982.CDS.1434 and unknown gene and g.29982.CDS.1559

133. taurine transport via ABC system, EC 3.6.3.36
   ATP [cytoplasm] + Water [cytoplasm] + Taurine [extracellular] → ADP [cytoplasm] + proton [cytoplasm] + hydrogenphosphate [cytoplasm] + Taurine [cytoplasm]
   Genes: g.29982.CDS.1559 and g.29982.CDS.1434 and unknown gene

134. thiamine transport via ABC system
   ATP [cytoplasm] + Water [cytoplasm] + Thiamin [extracellular] → ADP [cytoplasm] + proton [cytoplasm] + hydrogenphosphate [cytoplasm] + Thiamin [cytoplasm]
   Genes: 1151126.3.1388_39.peg

135. trehalose transport via PEP:Pyr PTS, EC 2.7.1.69
   Phosphoenolpyruvate [cytoplasm] + Trehalose [extracellular] → Pyruvate [cytoplasm] + alpha,alpha-Trehalose 6-phosphate [cytoplasm]
   Genes: unknown gene and (g.29982.CDS.3031 or g.29982.CDS.2823) and g.29982.CDS.3073 and unknown gene

136. L-tryptophan reversible transport via proton symport
   proton [extracellular] + L-tryptophan [extracellular] ⇌ proton [cytoplasm] + L-tryptophan [cytoplasm]
   Genes: 1151126.3.1491_17.peg

137. Tryptamine transport out via proton symport
   proton [cytoplasm] + Tryptamine [cytoplasm] → proton [extracellular] + Tryptamine [extracellular]

138. L-tyrosine reversible transport via proton symport
   proton [extracellular] + L-tyrosine [extracellular] ⇌ proton [cytoplasm] + L-tyrosine [cytoplasm]
   Genes: 1151126.3.1491_17.peg

139. uracil transport in via proton symport reversible
   proton [extracellular] + uracil [extracellular] ⇌ proton [cytoplasm] + uracil [cytoplasm]
   Genes: g.29982.CDS.2939

140. L-valine transport via ABC system
   ATP [cytoplasm] + Water [cytoplasm] + L-valine [extracellular] → ADP [cytoplasm] + proton [cytoplasm] + hydrogenphosphate [cytoplasm] + L-valine [cytoplasm]
   Genes: 1151126.3.1802_23.peg or 1151126.3.1803_26.peg or 1151126.3.1804_25.peg or 1151126.3.1805_24.peg or 1151126.3.1806_22.peg

141. D-xylose transport via ABC system
   ATP [cytoplasm] + Water [cytoplasm] + aldehydo-D-xylose [extracellular] → ADP [cytoplasm] + proton [cytoplasm] + hydrogenphosphate [cytoplasm] + aldehydo-D-xylose [cytoplasm]
   Genes: g.29982.CDS.3263 and g.29982.CDS.2534 and g.29982.CDS.2426

142. Y+Lat2 Utilized Transport
   L-arginine [extracellular] + Ornithine [cytoplasm] ⇌ L-arginine [cytoplasm] + Ornithine [extracellular]
   Genes: 1151126.3.2925.peg

143. Major Facilitator(MFS) TCDB:2.A.1.14.6
   Chloride [extracellular] ⇌ Chloride [cytoplasm]

144. Copper transport via ABC system, EC 3.6.3.4
   ATP [cytoplasm] + Cu2+ [extracellular] + Water [cytoplasm] → ADP [cytoplasm] + Cu2+ [cytoplasm] + proton [cytoplasm] + hydrogenphosphate [cytoplasm]
   Genes: g.29982.CDS.2452

145. Copper export via ATPase, EC 3.6.3, 3.6.3.4
   ATP [cytoplasm] + Cu2+ [cytoplasm] + Water [cytoplasm] → ADP [cytoplasm] + Cu2+ [extracellular] + proton [cytoplasm] + hydrogenphosphate [cytoplasm]
   Genes: g.29982.CDS.2452

146. magnesium transport via ABC system, EC 3.6.3.2
   ATP [cytoplasm] + Water [cytoplasm] + magnesium [extracellular] → ADP [cytoplasm] + proton [cytoplasm] + magnesium [cytoplasm] + hydrogenphosphate [cytoplasm]

147. magnesium transport in/out via permease (no H+)
   magnesium [cytoplasm] ⇌ magnesium [extracellular]
   Genes: g.29982.CDS.2251

148. propionate transport in via proton symport irreversible
   proton [extracellular] + Propionate [extracellular] → proton [cytoplasm] + Propionate [cytoplasm]

149. Propionate transport via proton symport reversible
   proton [cytoplasm] + Propionate [cytoplasm] ⇌ proton [extracellular] + Propionate [extracellular]

150. D-ribose transport out via ABC system
   ATP [cytoplasm] + Water [cytoplasm] + D-ribose [cytoplasm] → ADP [cytoplasm] + proton [cytoplasm] + hydrogenphosphate [cytoplasm] + D-ribose [extracellular]
   Genes: unknown gene and (g.29982.CDS.3143 or g.29982.CDS.1931) and unknown gene and g.29982.CDS.1279

151. D-ribose transport via ABC system, EC 3.6.3.17
   ATP [cytoplasm] + Water [cytoplasm] + D-ribose [extracellular] → ADP [cytoplasm] + proton [cytoplasm] + hydrogenphosphate [cytoplasm] + D-ribose [cytoplasm]
   Genes: unknown genes and (g.29982.CDS.1931 or g.29982.CDS.3143) and g.29982.CDS.1279